# Protein modification > targeting peptide maturation > endomembrane system > gamma secretase complex > catalytic component PS

Organism: Davidia involucrata
Source: MapMan bin assignment (PLAZA 5.0)

Genes assigned to this bin (3):
- Dinv17416
- Dinv22780
- Dinv37036

Identifier: 18.11.1.5.1
Parent bin: Protein modification > targeting peptide maturation > endomembrane system > gamma secretase complex
